Organism: Aquabacter spiritensis. Proteins placed by automatic annotation (unreviewed entries).

Member: cytochrome-c oxidase (EC 7.1.1.9). Genes: EDC64_10912 (A0A4R3LSG0), EDC64_103247 (A0A4R3M0B3), EDC64_106129 (A0A4R3M0R6), EDC64_101833 (A0A4R3M7Q1)
  4 Fe(II)-[cytochrome c] + O2 + 8 H(+)(in) = 4 Fe(III)-[cytochrome c] + 2 H2O + 4 H(+)(out) [RHEA:11436]
Other members. Genes: EDC64_103244 (A0A4R3LZK1)

Pathway: oxidative phosphorylation (energy metabolism) in Aquabacter spiritensis.
